L-cysteine biosynthesis in Mediterraneibacter butyricigenes

Class: Amino-acid biosynthesis. Proteins placed by automatic annotation (unreviewed entries).

Sub-pathway: L-cysteine from L-serine
Step 1 of 2: serine O-acetyltransferase (EC 2.3.1.30). Genes: KGMB01110_03340 (A0A391P561)
  L-serine + acetyl-CoA = O-acetyl-L-serine + CoA [RHEA:24560]
Step 2 of 2: cysteine synthase (EC 2.5.1.47). Genes: cysK (KGMB01110_07140, A0A391P616)
  O-acetyl-L-serine + hydrogen sulfide = L-cysteine + acetate [RHEA:14829]
